EMBL GEMs Marinagarivorans algicola Z1: Cell Envelope Biosynthesis
Organism: Marinagarivorans algicola Z1
105 reactions and 41 genes.
The model file names no subsystems; reactions are grouped by the subsystem or pathway that their identifiers have in BiGG, VMH, KEGG or MetaCyc, so a group may be only a fragment of its pathway.

1. 3-oxoacyl-[acyl-carrier-protein] reductase (n-C4:0), EC 1.1.1.100
   Acetoacetyl-ACP + H+ + NADPH ⇌ (3R)-3-Hydroxyacyl-[acyl-carrier protein] + NADP+  (cytosol)
   Genes: WP_053979709.1 or WP_053980088.1 or WP_053980484.1 or WP_053981883.1

2. 3-hydroxyacyl-[acyl-carrier-protein] dehydratase (n-C4:0), EC 4.2.1.58
   (3R)-3-Hydroxyacyl-[acyl-carrier protein] → But-2-enoyl-[acyl-carrier protein] + H2O  (cytosol)
   Genes: WP_053980257.1 or WP_053980475.1

3. Enoyl-[acyl-carrier-protein] reductase (NADH) (n-C4:0), EC 2.3.1.-
   But-2-enoyl-[acyl-carrier protein] + H+ + NADH → Butyryl-ACP (n-C4:0ACP) + NAD+  (cytosol)

4. 3-oxoacyl-[acyl-carrier-protein] synthase (n-C6:0), EC 2.3.1.86
   Butyryl-ACP (n-C4:0ACP) + H+ + Malonyl-[acyl-carrier protein] → 3-Oxohexanoyl-[acyl-carrier protein] + Acyl carrier protein + CO2  (cytosol)
   Genes: WP_053980474.1 or WP_053980531.1 or WP_053980658.1 or WP_053981884.1

5. 3-oxoacyl-[acyl-carrier-protein] reductase (n-C6:0), EC 2.3.1.86
   3-Oxohexanoyl-[acyl-carrier protein] + H+ + NADPH ⇌ (R)-3-Hydroxyhexanoyl-[acyl-carrier protein] + NADP+  (cytosol)
   Genes: WP_053979709.1 or WP_053980088.1 or WP_053980484.1 or WP_053981883.1

6. 3-hydroxyacyl-[acyl-carrier-protein] dehydratase (n-C6:0), EC 4.2.1.59
   (R)-3-Hydroxyhexanoyl-[acyl-carrier protein] → H2O + Trans-Hex-2-enoyl-[acyl-carrier protein]  (cytosol)
   Genes: WP_053980257.1 or WP_053980475.1

7. Enoyl-[acyl-carrier-protein] reductase (NADH) (n-C6:0), EC 2.3.1.-
   H+ + NADH + Trans-Hex-2-enoyl-[acyl-carrier protein] → Hexanoyl-ACP (n-C6:0ACP) + NAD+  (cytosol)

8. 3-oxoacyl-[acyl-carrier-protein] synthase (n-C8:0), EC 2.3.1.86
   H+ + Hexanoyl-ACP (n-C6:0ACP) + Malonyl-[acyl-carrier protein] → 3-Oxooctanoyl-[acyl-carrier protein] + Acyl carrier protein + CO2  (cytosol)
   Genes: WP_053980474.1 or WP_053980531.1 or WP_053980658.1 or WP_053981884.1

9. 3-oxoacyl-[acyl-carrier-protein] reductase (n-C8:0), EC 2.3.1.86
   3-Oxooctanoyl-[acyl-carrier protein] + H+ + NADPH ⇌ (R)-3-Hydroxyoctanoyl-[acyl-carrier protein] + NADP+  (cytosol)
   Genes: WP_053979709.1 or WP_053980088.1 or WP_053980484.1 or WP_053981883.1

10. 3-hydroxyacyl-[acyl-carrier-protein] dehydratase (n-C8:0), EC 4.2.1.59
   (R)-3-Hydroxyoctanoyl-[acyl-carrier protein] → H2O + Trans-Oct-2-enoyl-[acyl-carrier protein]  (cytosol)
   Genes: WP_053980257.1 or WP_053980475.1

11. Enoyl-[acyl-carrier-protein] reductase (NADH) (n-C8:0), EC 2.3.1.-
   H+ + NADH + Trans-Oct-2-enoyl-[acyl-carrier protein] → NAD+ + Octanoyl-ACP (n-C8:0ACP)  (cytosol)

12. 3-oxoacyl-[acyl-carrier-protein] synthase (n-C10:0), EC 2.3.1.86
   H+ + Malonyl-[acyl-carrier protein] + Octanoyl-ACP (n-C8:0ACP) → 3-Oxodecanoyl-[acyl-carrier protein] + Acyl carrier protein + CO2  (cytosol)
   Genes: WP_053980474.1 or WP_053980531.1 or WP_053980658.1 or WP_053981884.1

13. 3-oxoacyl-[acyl-carrier-protein] reductase (n-C10:0), EC 2.3.1.86
   3-Oxodecanoyl-[acyl-carrier protein] + H+ + NADPH ⇌ (R)-3-Hydroxydecanoyl-[acyl-carrier protein] + NADP+  (cytosol)
   Genes: WP_053979709.1 or WP_053980088.1 or WP_053980484.1 or WP_053981883.1

14. 3-hydroxyacyl-[acyl-carrier-protein] dehydratase (n-C10:0), EC 4.2.1.59
   (R)-3-Hydroxydecanoyl-[acyl-carrier protein] → H2O + Trans-Dec-2-enoyl-[acyl-carrier protein]  (cytosol)
   Genes: WP_053980257.1 or WP_053980475.1

15. Trans-2-decenoyl-ACP isomerase
   Trans-Dec-2-enoyl-[acyl-carrier protein] ⇌ Cis-dec-3-enoyl-[acyl-carrier protein] (n-C10:1)  (cytosol)
   Genes: WP_053980475.1

16. 3-oxoacyl-[acyl-carrier-protein] synthase (n-C12:1), EC 2.3.1.41
   Cis-dec-3-enoyl-[acyl-carrier protein] (n-C10:1) + H+ + Malonyl-[acyl-carrier protein] → 3-oxo-cis-dodec-5-enoyl-[acyl-carrier protein] + Acyl carrier protein + CO2  (cytosol)
   Genes: WP_053980474.1 or WP_053980658.1 or WP_053981884.1

17. 3-oxoacyl-[acyl-carrier-protein] reductase (n-C12:1), EC 1.1.1.100
   3-oxo-cis-dodec-5-enoyl-[acyl-carrier protein] + H+ + NADPH → (R)-3-hydroxy-cis-dodec-5-enoyl-[acyl-carrier protein] + NADP+  (cytosol)
   Genes: WP_053979709.1 or WP_053980088.1 or WP_053980484.1 or WP_053981883.1

18. 3-hydroxyacyl-[acyl-carrier-protein] dehydratase (n-C12:1), EC 4.2.1.61
   (R)-3-hydroxy-cis-dodec-5-enoyl-[acyl-carrier protein] → H2O + Trans-3-cis-5-dodecenoyl-[acyl-carrier protein]  (cytosol)
   Genes: WP_053980257.1 or WP_053980475.1

19. Enoyl-[acyl-carrier-protein] reductase (NADPH) (n-C12:1), EC 1.3.1.10
   H+ + NADPH + Trans-3-cis-5-dodecenoyl-[acyl-carrier protein] → Cis-dodec-5-enoyl-[acyl-carrier protein] (n-C12:1) + NADP+  (cytosol)

20. 3-oxoacyl-[acyl-carrier-protein] synthase (n-C14:1), EC 2.3.1.41
   Cis-dodec-5-enoyl-[acyl-carrier protein] (n-C12:1) + H+ + Malonyl-[acyl-carrier protein] → 3-oxo-cis-myristol-7-eoyl-[acyl-carrier protein] + Acyl carrier protein + CO2  (cytosol)
   Genes: WP_053980474.1 or WP_053980658.1 or WP_053981884.1

21. 3-oxoacyl-[acyl-carrier-protein] reductase (n-C14:1), EC 1.1.1.100
   3-oxo-cis-myristol-7-eoyl-[acyl-carrier protein] + H+ + NADPH → (R)-3-hydroxy-cis-myristol-7-eoyl-[acyl-carrier protein] + NADP+  (cytosol)
   Genes: WP_053979709.1 or WP_053980088.1 or WP_053980484.1 or WP_053981883.1

22. 3-hydroxyacyl-[acyl-carrier-protein] dehydratase (n-C14:1), EC 4.2.1.61
   (R)-3-hydroxy-cis-myristol-7-eoyl-[acyl-carrier protein] → H2O + Trans-3-cis-7-myristoleoyl-[acyl-carrier protein]  (cytosol)
   Genes: WP_053980257.1 or WP_053980475.1

23. Enoyl-[acyl-carrier-protein] reductase (NADH) (n-C14:1), EC 1.3.1.9
   H+ + NADH + Trans-3-cis-7-myristoleoyl-[acyl-carrier protein] → NAD+ + Cis-tetradec-7-enoyl-[acyl-carrier protein] (n-C14:1)  (cytosol)

24. 3-oxoacyl-[acyl-carrier-protein] synthase (n-C16:1), EC 2.3.1.41
   H+ + Malonyl-[acyl-carrier protein] + Cis-tetradec-7-enoyl-[acyl-carrier protein] (n-C14:1) → 3-oxo-cis-palm-9-eoyl-[acyl-carrier protein] + Acyl carrier protein + CO2  (cytosol)
   Genes: WP_053980474.1 or WP_053980658.1 or WP_053981884.1

25. 3-oxoacyl-[acyl-carrier-protein] reductase (n-C16:1), EC 1.1.1.100
   3-oxo-cis-palm-9-eoyl-[acyl-carrier protein] + H+ + NADPH → (R)-3-hydroxy-cis-palm-9-eoyl-[acyl-carrier protein] + NADP+  (cytosol)
   Genes: WP_053979709.1 or WP_053980088.1 or WP_053980484.1 or WP_053981883.1

26. 3-hydroxyacyl-[acyl-carrier-protein] dehydratase (n-C16:1), EC 4.2.1.61
   (R)-3-hydroxy-cis-palm-9-eoyl-[acyl-carrier protein] → H2O + Trans-3-cis-9-palmitoleoyl-[acyl-carrier protein]  (cytosol)
   Genes: WP_053980257.1 or WP_053980475.1

27. Enoyl-[acyl-carrier-protein] reductase (NADH) (n-C16:1), EC 1.3.1.9
   H+ + NADH + Trans-3-cis-9-palmitoleoyl-[acyl-carrier protein] → Cis-hexadec-9-enoyl-[acyl-carrier protein] (n-C16:1) + NAD+  (cytosol)

28. 3-oxoacyl-[acyl-carrier-protein] synthase (n-C18:1), EC 2.3.1.179
   H+ + Cis-hexadec-9-enoyl-[acyl-carrier protein] (n-C16:1) + Malonyl-[acyl-carrier protein] → 3-oxo-cis-vacc-11-enoyl-[acyl-carrier protein] + Acyl carrier protein + CO2  (cytosol)
   Genes: WP_053980474.1 or WP_053980531.1 or WP_053980658.1 or WP_053981884.1

29. 3-oxoacyl-[acyl-carrier-protein] reductase (n-C18:1), EC 1.1.1.100
   3-oxo-cis-vacc-11-enoyl-[acyl-carrier protein] + H+ + NADPH → (R)-3-hydroxy-cis-vacc-11-enoyl-[acyl-carrier protein] + NADP+  (cytosol)
   Genes: WP_053979709.1 or WP_053980088.1 or WP_053980484.1 or WP_053981883.1

30. 3-hydroxyacyl-[acyl-carrier-protein] dehydratase (n-C18:1), EC 4.2.1.61
   (R)-3-hydroxy-cis-vacc-11-enoyl-[acyl-carrier protein] → H2O + Trans-3-cis-11-vacceoyl-[acyl-carrier protein]  (cytosol)
   Genes: WP_053980257.1 or WP_053980475.1

31. Enoyl-[acyl-carrier-protein] reductase (NADPH) (n-C18:1), EC 1.3.1.10
   H+ + NADPH + Trans-3-cis-11-vacceoyl-[acyl-carrier protein] → NADP+ + Cis-octadec-11-enoyl-[acyl-carrier protein] (n-C18:1)  (cytosol)

32. Acyl-[acyl-carrier-protein] synthetase (n-C14:0), EC 6.2.1.20
   Acyl carrier protein + ATP + Tetradecanoate (n-C14:0) → AMP + Myristoyl-ACP (n-C14:0ACP) + Diphosphate  (cytosol)
   Genes: WP_082354183.1

33. 3-oxoacyl-[acyl-carrier-protein] synthase (n-C16:0), EC 2.3.1.86
   H+ + Malonyl-[acyl-carrier protein] + Myristoyl-ACP (n-C14:0ACP) → 3-Oxohexadecanoyl-[acyl-carrier protein] + Acyl carrier protein + CO2  (cytosol)
   Genes: WP_053980474.1 or WP_053980531.1 or WP_053980658.1 or WP_053981884.1

34. 3-oxoacyl-[acyl-carrier-protein] reductase (n-C16:0), EC 2.3.1.86
   3-Oxohexadecanoyl-[acyl-carrier protein] + H+ + NADPH ⇌ R-3-hydroxypalmitoyl-[acyl-carrier protein] + NADP+  (cytosol)
   Genes: WP_053979709.1 or WP_053980088.1 or WP_053980484.1 or WP_053981883.1

35. 3-hydroxyacyl-[acyl-carrier-protein] dehydratase (n-C16:0), EC 4.2.1.59
   R-3-hydroxypalmitoyl-[acyl-carrier protein] → H2O + Trans-Hexadec-2-enoyl-[acyl-carrier protein]  (cytosol)
   Genes: WP_053980257.1 or WP_053980475.1

36. Enoyl-[acyl-carrier-protein] reductase (NADH) (n-C16:0), EC 1.3.1.9
   H+ + NADH + Trans-Hexadec-2-enoyl-[acyl-carrier protein] → NAD+ + Palmitoyl-ACP (n-C16:0ACP)  (cytosol)

37. 3-oxoacyl-[acyl-carrier-protein] synthase (n-C18:0), EC 2.3.1.41
   H+ + Malonyl-[acyl-carrier protein] + Palmitoyl-ACP (n-C16:0ACP) → 3-Oxooctadecanoyl-[acyl-carrier protein] + Acyl carrier protein + CO2  (cytosol)
   Genes: WP_053980474.1 or WP_053980531.1 or WP_053980658.1 or WP_053981884.1

38. 3-oxoacyl-[acyl-carrier-protein] reductase (n-C18:0), EC 1.1.1.100
   3-Oxooctadecanoyl-[acyl-carrier protein] + H+ + NADPH ⇌ (R)-3-Hydroxyoctadecanoyl-[acyl-carrier protein] + NADP+  (cytosol)
   Genes: WP_053979709.1 or WP_053980088.1 or WP_053980484.1 or WP_053981883.1

39. 3-hydroxyacyl-[acyl-carrier-protein] dehydratase (n-C18:0), EC 4.2.1.61
   (R)-3-Hydroxyoctadecanoyl-[acyl-carrier protein] → H2O + Trans-octadec-2-enoyl-[acyl-carrier protein]  (cytosol)
   Genes: WP_053980257.1 or WP_053980475.1

40. Enoyl-[acyl-carrier-protein] reductase (NADH) (n-C18:0), EC 1.3.1.9
   H+ + NADH + Trans-octadec-2-enoyl-[acyl-carrier protein] → NAD+ + Octadecanoyl-ACP (n-C18:0ACP)  (cytosol)

41. Acyl-[acyl-carrier-protein] synthetase  (n-C14:1), EC 6.2.1.20
   Acyl carrier protein + ATP + Tetradecenoate (n-C14:1) → AMP + Diphosphate + Cis-tetradec-7-enoyl-[acyl-carrier protein] (n-C14:1)  (cytosol)
   Genes: WP_082354183.1

42. Acyl-[acyl-carrier-protein] synthetase  (n-C16:0), EC 6.2.1.20
   Acyl carrier protein + ATP + Hexadecanoate (n-C16:0) → AMP + Palmitoyl-ACP (n-C16:0ACP) + Diphosphate  (cytosol)
   Genes: WP_082354183.1

43. Acyl-[acyl-carrier-protein] synthetase  (n-C16:1)
   Acyl carrier protein + ATP + Hexadecenoate (n-C16:1) → AMP + Cis-hexadec-9-enoyl-[acyl-carrier protein] (n-C16:1) + Diphosphate  (cytosol)
   Genes: WP_082354183.1

44. Acyl-[acyl-carrier-protein] synthetase  (n-C18:1)
   Acyl carrier protein + ATP + Octadecenoate (n-C18:1) → AMP + Cis-octadec-11-enoyl-[acyl-carrier protein] (n-C18:1) + Diphosphate  (cytosol)
   Genes: WP_082354183.1

45. Acyl-[acyl-carrier-protein] synthetase  (n-C18:0), EC 6.2.1.20
   Acyl carrier protein + ATP + Octadecanoate (n-C18:0) → AMP + Octadecanoyl-ACP (n-C18:0ACP) + Diphosphate  (cytosol)
   Genes: WP_082354183.1

46. Acyl-[acyl-carrier-protein] synthetase  (n-C12:0), EC 6.2.1.
   Acyl carrier protein + ATP + Dodecanoate (n-C12:0) → AMP + Dodecanoyl-ACP (n-C12:0ACP) + Diphosphate  (cytosol)
   Genes: WP_082354183.1

47. 3-oxoacyl-[acyl-carrier-protein] synthase (n-C14:0), EC 2.3.1.86
   Dodecanoyl-ACP (n-C12:0ACP) + H+ + Malonyl-[acyl-carrier protein] → 3-Oxotetradecanoyl-[acyl-carrier protein] + Acyl carrier protein + CO2  (cytosol)
   Genes: WP_053980474.1 or WP_053980531.1 or WP_053980658.1 or WP_053981884.1

48. 3-oxoacyl-[acyl-carrier-protein] reductase (n-C14:0), EC 2.3.1.86
   3-Oxotetradecanoyl-[acyl-carrier protein] + H+ + NADPH ⇌ (R)-3-Hydroxytetradecanoyl-[acyl-carrier protein] + NADP+  (cytosol)
   Genes: WP_053979709.1 or WP_053980088.1 or WP_053980484.1 or WP_053981883.1

49. 3-hydroxyacyl-[acyl-carrier-protein] dehydratase (n-C14:0), EC 4.2.1.59
   (R)-3-Hydroxytetradecanoyl-[acyl-carrier protein] → H2O + Trans-Tetradec-2-enoyl-[acyl-carrier protein]  (cytosol)
   Genes: WP_053980257.1 or WP_053980475.1

50. Enoyl-[acyl-carrier-protein] reductase (NADH) (n-C14:0), EC 2.3.1.-
   H+ + NADH + Trans-Tetradec-2-enoyl-[acyl-carrier protein] → Myristoyl-ACP (n-C14:0ACP) + NAD+  (cytosol)

51. Acyl-[acyl-carrier-protein] synthetase  (n-C10:0), EC 6.2.1.20
   Acyl carrier protein + ATP + Decanoate (n-C10:0) → AMP + Decanoyl-ACP (n-C10:0ACP) + Diphosphate  (cytosol)
   Genes: WP_082354183.1

52. 3-oxoacyl-[acyl-carrier-protein] synthase (n-C12:0), EC 2.3.1.86
   Decanoyl-ACP (n-C10:0ACP) + H+ + Malonyl-[acyl-carrier protein] → 3-Oxododecanoyl-[acyl-carrier protein] + Acyl carrier protein + CO2  (cytosol)
   Genes: WP_053980474.1 or WP_053980531.1 or WP_053980658.1 or WP_053981884.1

53. 3-oxoacyl-[acyl-carrier-protein] reductase (n-C12:0), EC 2.3.1.86
   3-Oxododecanoyl-[acyl-carrier protein] + H+ + NADPH ⇌ (R)-3-Hydroxydodecanoyl-[acyl-carrier protein] + NADP+  (cytosol)
   Genes: WP_053979709.1 or WP_053980088.1 or WP_053980484.1 or WP_053981883.1

54. 3-hydroxyacyl-[acyl-carrier-protein] dehydratase (n-C12:0), EC 4.2.1.59
   (R)-3-Hydroxydodecanoyl-[acyl-carrier protein] → H2O + Trans-Dodec-2-enoyl-[acyl-carrier protein]  (cytosol)
   Genes: WP_053980257.1 or WP_053980475.1

55. Enoyl-[acyl-carrier-protein] reductase (NADH) (n-C12:0), EC 2.3.1.-
   H+ + NADH + Trans-Dodec-2-enoyl-[acyl-carrier protein] → Dodecanoyl-ACP (n-C12:0ACP) + NAD+  (cytosol)

56. Acyl-[acyl-carrier-protein] synthetase  (n-C8:0), EC 6.2.1.
   Acyl carrier protein + ATP + Octanoate (n-C8:0) → AMP + Octanoyl-ACP (n-C8:0ACP) + Diphosphate  (cytosol)
   Genes: WP_082354183.1

57. D-alanine-D-alanine ligase (reversible), EC 6.3.2.4
   2 D-Alanine + ATP ⇌ ADP + D-Alanyl-D-alanine + H+ + Phosphate  (cytosol)
   Genes: WP_082353797.1 or WP_082353897.1

58. UDP-N-acetylmuramoyl-L-alanyl-D-glutamyl-meso-2,6-diaminopimeloyl-D-alanyl-D-alanine synthetase, EC 6.3.2.10
   D-Alanyl-D-alanine + ATP + UDP-N-acetylmuramoyl-L-alanyl-D-gamma-glutamyl-meso-2,6-diaminopimelate → ADP + H+ + Phosphate + UDP-N-acetylmuramoyl-L-alanyl-D-glutamyl-meso-2,6-diaminopimeloyl-D-alanyl-D-alanine  (cytosol)
   Genes: WP_053979270.1

59. Phospho-N-acetylmuramoyl-pentapeptide-transferase (meso-2,6-diaminopimelate), EC 2.7.8.13
   Undecaprenyl phosphate + UDP-N-acetylmuramoyl-L-alanyl-D-glutamyl-meso-2,6-diaminopimeloyl-D-alanyl-D-alanine → Undecaprenyl-diphospho-N-acetylmuramoyl-L-alanyl-D-glutamyl-meso-2,6-diaminopimeloyl-D-alanyl-D-alanine + UMP  (cytosol)
   Genes: WP_053979271.1

60. UDP-N-acetylglucosamine-N-acetylmuramyl-(pentapeptide)pyrophosphoryl-undecaprenol N-acetylglucosamine transferase, EC 2.4.1.227
   UDP-N-acetyl-D-glucosamine + Undecaprenyl-diphospho-N-acetylmuramoyl-L-alanyl-D-glutamyl-meso-2,6-diaminopimeloyl-D-alanyl-D-alanine → H+ + Undecaprenyl-diphospho-N-acetylmuramoyl-(N-acetylglucosamine)-L-ala-D-glu-meso-2,6-diaminopimeloyl-D-ala-D-ala + UDP  (cytosol)
   Genes: WP_082353795.1

61. Ethanolamine ammonia-lyase, EC 4.3.1.7
   Ethanolamine → Acetaldehyde + Ammonium  (cytosol)

62. Fatty-acid-CoA ligase (decanoate transport via vectoral Co-A coupling)
   ATP [cytosol] + CoA [cytosol] + Decanoate (n-C10:0) [periplasm] + H+ [periplasm] → AMP [cytosol] + Decanoyl-CoA (n-C10:0CoA) [cytosol] + H+ [cytosol] + Diphosphate [cytosol]
   Genes: WP_053979471.1 or WP_053981178.1

63. Fatty-acid-CoA thioesterase (decanoate), EC 3.1.2.2
   Decanoyl-CoA (n-C10:0CoA) + H2O → CoA + Decanoate (n-C10:0) + H+  (cytosol)
   Genes: WP_053979355.1

64. Fatty-acid-CoA ligase (dodecanoate transport via vectoral Co-A coupling)
   ATP [cytosol] + CoA [cytosol] + Dodecanoate (n-C12:0) [periplasm] + H+ [periplasm] → AMP [cytosol] + Dodecanoyl-CoA (n-C12:0CoA) [cytosol] + H+ [cytosol] + Diphosphate [cytosol]
   Genes: WP_053979471.1 or WP_053981178.1

65. Fatty-acid-CoA thioesterase (dodecanoate), EC 3.1.2.2
   Dodecanoyl-CoA (n-C12:0CoA) + H2O → CoA + Dodecanoate (n-C12:0) + H+  (cytosol)
   Genes: WP_053979355.1

66. Fatty-acid-CoA ligase (tetradecanoate transport via vectoral Co-A coupling)
   ATP [cytosol] + CoA [cytosol] + H+ [periplasm] + Tetradecanoate (n-C14:0) [periplasm] → AMP [cytosol] + H+ [cytosol] + Diphosphate [cytosol] + Tetradecanoyl-CoA (n-C14:0CoA) [cytosol]
   Genes: WP_053979471.1 or WP_053981178.1

67. Fatty-acid-CoA thioesterase (tetradecanoate), EC 3.1.2.2
   H2O + Tetradecanoyl-CoA (n-C14:0CoA) → CoA + H+ + Tetradecanoate (n-C14:0)  (cytosol)
   Genes: WP_053979355.1

68. Fatty-acid-CoA ligase (tetradecenoate transport via vectoral Co-A coupling)
   ATP [cytosol] + CoA [cytosol] + H+ [periplasm] + Tetradecenoate (n-C14:1) [periplasm] → AMP [cytosol] + H+ [cytosol] + Diphosphate [cytosol] + Tetradecenoyl-CoA (n-C14:1CoA) [cytosol]
   Genes: WP_053979471.1 or WP_053981178.1

69. Fatty-acid-CoA thioesterase (tetradecenoate)
   H2O + Tetradecenoyl-CoA (n-C14:1CoA) → CoA + H+ + Tetradecenoate (n-C14:1)  (cytosol)
   Genes: WP_053979355.1

70. Fatty-acid-CoA ligase (hexadecanoate transport via vectoral Co-A coupling)
   ATP [cytosol] + CoA [cytosol] + H+ [periplasm] + Hexadecanoate (n-C16:0) [periplasm] → AMP [cytosol] + H+ [cytosol] + Palmitoyl-CoA (n-C16:0CoA) [cytosol] + Diphosphate [cytosol]
   Genes: WP_053979471.1 or WP_053981178.1

71. Fatty-acid-CoA thioesterase (hexadecanoate), EC 3.1.2.22
   H2O + Palmitoyl-CoA (n-C16:0CoA) → CoA + H+ + Hexadecanoate (n-C16:0)  (cytosol)
   Genes: WP_053979355.1

72. Fatty-acid-CoA ligase (hexadecenoate transport via vectoral Co-A coupling)
   ATP [cytosol] + CoA [cytosol] + H+ [periplasm] + Hexadecenoate (n-C16:1) [periplasm] → AMP [cytosol] + H+ [cytosol] + Hexadecenoyl-CoA (n-C16:1CoA) [cytosol] + Diphosphate [cytosol]
   Genes: WP_053979471.1 or WP_053981178.1

73. Fatty-acid-CoA thioesterase (hexadecenoate)
   H2O + Hexadecenoyl-CoA (n-C16:1CoA) → CoA + H+ + Hexadecenoate (n-C16:1)  (cytosol)
   Genes: WP_053979355.1

74. Fatty-acid-CoA ligase (octadecanoate transport via vectoral Co-A coupling)
   ATP [cytosol] + CoA [cytosol] + H+ [periplasm] + Octadecanoate (n-C18:0) [periplasm] → AMP [cytosol] + H+ [cytosol] + Diphosphate [cytosol] + Stearoyl-CoA (n-C18:0CoA) [cytosol]
   Genes: WP_053979471.1 or WP_053981178.1

75. Fatty-acid-CoA thioesterase (octadecanoate), EC 3.1.2.2
   H2O + Stearoyl-CoA (n-C18:0CoA) → CoA + H+ + Octadecanoate (n-C18:0)  (cytosol)
   Genes: WP_053979355.1

76. Fatty-acid-CoA ligase (octadecenoate transport via vectoral Co-A coupling)
   ATP [cytosol] + CoA [cytosol] + H+ [periplasm] + Octadecenoate (n-C18:1) [periplasm] → AMP [cytosol] + H+ [cytosol] + Octadecenoyl-CoA (n-C18:1CoA) [cytosol] + Diphosphate [cytosol]
   Genes: WP_053979471.1 or WP_053981178.1

77. Fatty-acid-CoA thioesterase (octadecenoate)
   H2O + Octadecenoyl-CoA (n-C18:1CoA) → CoA + H+ + Octadecenoate (n-C18:1)  (cytosol)
   Genes: WP_053979355.1

78. Fatty-acid-CoA ligase (hexanoate transport via vectoral Co-A coupling)
   ATP [cytosol] + CoA [cytosol] + H+ [periplasm] + Hexanoate (n-C6:0) [periplasm] → AMP [cytosol] + H+ [cytosol] + Hexanoyl-CoA (n-C6:0CoA) [cytosol] + Diphosphate [cytosol]
   Genes: WP_053979471.1 or WP_053981178.1

79. Fatty-acid-CoA thioesterase (hexanoate)
   H2O + Hexanoyl-CoA (n-C6:0CoA) → CoA + H+ + Hexanoate (n-C6:0)  (cytosol)
   Genes: WP_053979355.1

80. Fatty-acid-CoA ligase (octanoate transport via vectoral Co-A coupling)
   ATP [cytosol] + CoA [cytosol] + H+ [periplasm] + Octanoate (n-C8:0) [periplasm] → AMP [cytosol] + H+ [cytosol] + Octanoyl-CoA (n-C8:0CoA) [cytosol] + Diphosphate [cytosol]
   Genes: WP_053979471.1 or WP_053981178.1

81. Fatty-acid-CoA thioesterase (octanoate)
   H2O + Octanoyl-CoA (n-C8:0CoA) → CoA + H+ + Octanoate (n-C8:0)  (cytosol)
   Genes: WP_053979355.1

82. Glucosamine-1-phosphate N-acetyltransferase, EC 2.3.1.157
   Acetyl-CoA + D-Glucosamine 1-phosphate → N-Acetyl-D-glucosamine 1-phosphate + CoA + H+  (cytosol)
   Genes: WP_053979377.1 or WP_053981672.1

83. UDP-N-acetylglucosamine diphosphorylase, EC 2.7.7.23
   N-Acetyl-D-glucosamine 1-phosphate + H+ + UTP → Diphosphate + UDP-N-acetyl-D-glucosamine  (cytosol)
   Genes: WP_053979377.1 or WP_053981672.1

84. UDP-N-acetylglucosamine:undecaprenylphosphate N-acetylglucosamine -1-phosphate transferase
   UDP-N-acetyl-D-glucosamine + Undecaprenyl phosphate → UMP + Undecaprenyl diphospho N-acetyl-glucosamine  (cytosol)
   Genes: WP_053979368.1

85. UDP-N-acetylglucosamine 1-carboxyvinyltransferase, EC 2.5.1.7
   Phosphoenolpyruvate + UDP-N-acetyl-D-glucosamine → Phosphate + UDP-N-acetyl-3-O-(1-carboxyvinyl)-D-glucosamine  (cytosol)
   Genes: WP_053980400.1

86. UDP-N-acetylenolpyruvoylglucosamine reductase, EC 1.3.1.98
   H+ + NADPH + UDP-N-acetyl-3-O-(1-carboxyvinyl)-D-glucosamine → NADP+ + UDP-N-acetylmuramate  (cytosol)
   Genes: WP_053981454.1

87. UDP-N-acetylmuramoyl-L-alanine synthetase, EC 6.3.2.8
   L-Alanine + ATP + UDP-N-acetylmuramate → ADP + H+ + Phosphate + UDP-N-acetylmuramoyl-L-alanine  (cytosol)
   Genes: WP_053979273.1

88. UDP-N-acetylmuramoyl-L-alanyl-D-glutamate synthetase, EC 6.3.2.9
   ATP + D-Glutamate + UDP-N-acetylmuramoyl-L-alanine → ADP + H+ + Phosphate + UDP-N-acetylmuramoyl-L-alanyl-D-glutamate  (cytosol)
   Genes: WP_053979272.1

89. UDP-N-acetylmuramoyl-L-alanyl-D-glutamyl-meso-2,6-diaminopimelate synthetase, EC 6.3.2.13
   Meso-2,6-Diaminoheptanedioate + ATP + UDP-N-acetylmuramoyl-L-alanyl-D-glutamate → ADP + H+ + Phosphate + UDP-N-acetylmuramoyl-L-alanyl-D-gamma-glutamyl-meso-2,6-diaminopimelate  (cytosol)
   Genes: WP_053979269.1

90. Glucose-1-phosphate thymidylyltransferase, EC 2.7.7.24
   DTTP + D-Glucose 1-phosphate + H+ → DTDPglucose + Diphosphate  (cytosol)
   Genes: WP_053979387.1

91. DTDPglucose 4,6-dehydratase, EC 4.2.1.46
   DTDPglucose → DTDP-4-dehydro-6-deoxy-D-glucose + H2O  (cytosol)
   Genes: WP_053979390.1 or WP_053981431.1

92. DTDP-4-dehydrorhamnose 3,5-epimerase, EC 5.1.3.13
   DTDP-4-dehydro-6-deoxy-D-glucose → DTDP-4-dehydro-6-deoxy-L-mannose  (cytosol)
   Genes: WP_053979388.1

93. DTDP-4-dehydrorhamnose reductase, EC 1.1.1.133
   DTDP-4-dehydro-6-deoxy-L-mannose + H+ + NADPH → DTDP-L-rhamnose + NADP+  (cytosol)
   Genes: WP_053979389.1

94. UTP-glucose-1-phosphate uridylyltransferase (irreversible), EC 2.7.7.9
   D-Glucose 1-phosphate + H+ + UTP → Diphosphate + UDPglucose  (cytosol)
   Genes: WP_053980476.1

95. UDPglucose 6-dehydrogenase, EC 1.1.1.22
   H2O + 2 NAD+ + UDPglucose → 3 H+ + 2 NADH + UDP-D-glucuronate  (cytosol)
   Genes: WP_053979386.1

96. Glutamine-fructose-6-phosphate transaminase, EC 2.6.1.16
   D-Fructose 6-phosphate + L-Glutamine → D-Glucosamine 6-phosphate + L-Glutamate  (cytosol)
   Genes: WP_053980969.1

97. Phosphoglucosamine mutase, EC 5.4.2.10
   D-Glucosamine 1-phosphate ⇌ D-Glucosamine 6-phosphate  (cytosol)
   Genes: WP_053980785.1 or WP_053981921.1

98. Glutamate racemase, EC 5.1.1.3
   D-Glutamate ⇌ L-Glutamate  (cytosol)
   Genes: WP_053980863.1

99. Myo-inositol 1-phosphatase, EC 3.1.3.25
   H2O + 1D-myo-Inositol 1-phosphate → Myo-Inositol + Phosphate  (cytosol)
   Genes: WP_053981437.1

100. Undecaprenyl-diphosphatase
   H2O + Undecaprenyl diphosphate → H+ + Phosphate + Undecaprenyl phosphate  (cytosol)
   Genes: WP_053980301.1

101. Undecaprenyl-diphosphatase (periplasm)
   H2O + Undecaprenyl diphosphate → H+ + Phosphate + Undecaprenyl phosphate  (extracellular space)
   Genes: WP_053980301.1

102. Undecaprenyl-diphosphatase (periplasm)
   H2O + Undecaprenyl diphosphate → H+ + Phosphate + Undecaprenyl phosphate  (periplasm)
   Genes: WP_053980301.1

103. UDPgalactopyranose mutase, EC 5.4.99.9
   UDPgalactose → UDP-D-galacto-1,4-furanose  (cytosol)

104. GDP-mannose phyrophosphatase, EC 3.6.1.21
   GDP-D-mannose + H2O → GMP + 2 H+ + D-Mannose 1-phosphate  (cytosol)

105. Mannose-1-phosphate guanylyltransferase (GDP), EC 2.7.7.22
   GDP + H+ + D-Mannose 1-phosphate → GDP-D-mannose + Phosphate  (cytosol)
   Genes: WP_053979367.1

Genes: WP_053980257.1, WP_053980475.1, WP_053979709.1, WP_053980088.1, WP_053980484.1, WP_053981883.1, WP_053980474.1, WP_053980531.1, WP_053980658.1, WP_053981884.1, WP_082354183.1, WP_053979368.1, WP_082353797.1, WP_082353897.1, WP_053979355.1, WP_053979471.1, WP_053981178.1, WP_053979377.1, WP_053981672.1, WP_053979387.1, WP_053980476.1, WP_053980969.1, WP_053980863.1, WP_053979367.1, WP_053981437.1, WP_053979271.1, WP_053980785.1, WP_053981921.1, WP_053979388.1, WP_053979389.1, WP_053979390.1, WP_053981431.1, WP_053979269.1, WP_053980400.1, WP_082353795.1, WP_053979272.1, WP_053979273.1, WP_053981454.1, WP_053980301.1, WP_053979386.1, WP_053979270.1